Organism: Brassica rapa
Source: MapMan bin assignment (PLAZA 5.0)

Assembly GTPase (2):
BraA04t17642Z, BraA08t35427Z

Factor (3):
BraA01t00637Z, BraA04t17489Z, BraA09t41018Z

Factor (2):
BraA02t04878Z, BraA10t45041Z

Elongation-factor-like regulatory GTPase (1):
BraA05t21453Z

Factor (3):
BraA06t27783Z, BraSC36t46032Z, BraA05t21100Z

Factor (3):
BraA01t01740Z, BraA10t43407Z, BraA02t06009Z

Factor (2):
BraA09t37053Z, BraA09t37158Z

Assembly factor (3):
BraA03t09943Z, BraA04t16145Z, BraA09t40314Z

MapMan bin: Protein biosynthesis > ribosome biogenesis > large ribosomal subunit (LSU) > LSU processome > 60S ribosomal subunit cytoplasmic maturation
Identifier: 17.1.2.2.3
Parent bin: Protein biosynthesis > ribosome biogenesis > large ribosomal subunit (LSU) > LSU processome
Child terms with annotated genes: Protein biosynthesis > ribosome biogenesis > large ribosomal subunit (LSU) > LSU processome > 60S ribosomal subunit cytoplasmic maturation > ribosome assembly GTPase (LSG1) (2); Protein biosynthesis > ribosome biogenesis > large ribosomal subunit (LSU) > LSU processome > 60S ribosomal subunit cytoplasmic maturation > maturation factor (REIL) (3); Protein biosynthesis > ribosome biogenesis > large ribosomal subunit (LSU) > LSU processome > 60S ribosomal subunit cytoplasmic maturation > maturation factor (NSA2) (2); Protein biosynthesis > ribosome biogenesis > large ribosomal subunit (LSU) > LSU processome > 60S ribosomal subunit cytoplasmic maturation > elongation-factor-like regulatory GTPase (Efl1) (1); Protein biosynthesis > ribosome biogenesis > large ribosomal subunit (LSU) > LSU processome > 60S ribosomal subunit cytoplasmic maturation > maturation factor (Sdo1) (3); Protein biosynthesis > ribosome biogenesis > large ribosomal subunit (LSU) > LSU processome > 60S ribosomal subunit cytoplasmic maturation > maturation factor (OLI2) (3); Protein biosynthesis > ribosome biogenesis > large ribosomal subunit (LSU) > LSU processome > 60S ribosomal subunit cytoplasmic maturation > maturation factor (GDP1) (2); Protein biosynthesis > ribosome biogenesis > large ribosomal subunit (LSU) > LSU processome > 60S ribosomal subunit cytoplasmic maturation > ribosome assembly factor (eIF6) (3)
